# Chromatin organisation > post-translational histone modification > histone methylation > arginine methylation > histone methylase (PRMT4)

Organism: Chenopodium quinoa
Source: MapMan bin assignment (MapMan store resource 546)

Genes assigned to this bin (2):
- aur62008114-ra
- aur62028692-ra

Identifier: 12.3.1.2.2
Parent bin: Chromatin organisation > post-translational histone modification > histone methylation > arginine methylation
